Pathway: Lysine biosynthesis - Tunturiibacter empetritectus
KEGG pathway temp00300
Organism: Tunturiibacter empetritectus (Prokaryotes > Bacteria > Acidobacteriota > Tunturiibacter)
Genes are placed on KEGG's reference pathway by orthology. The organism may not use every step.
Only part of this genome's gene assignments is listed here.
Class: Metabolism > Amino acid metabolism

## Reactions
* L-Aspartate => 4-Phospho-L-aspartate. ATP + L-Aspartate <=> ADP + 4-Phospho-L-aspartate (R00480, EC 2.7.2.4). Catalysed by aspartate kinase: lysC (RBB75_12625).
* LL-2,6-Diaminoheptanedioate <=> meso-2,6-Diaminoheptanedioate (R02735, EC 5.1.1.7). Catalysed by diaminopimelate epimerase: dapF (RBB75_13085).
* meso-2,6-Diaminoheptanedioate => L-Lysine. meso-2,6-Diaminoheptanedioate <=> L-Lysine + CO2 (R00451, EC 4.1.1.20). Catalysed by diaminopimelate decarboxylase: lysA (RBB75_18610).
* N-Succinyl-2-L-amino-6-oxoheptanedioate <=> N-Succinyl-LL-2,6-diaminoheptanedioate. N-Succinyl-LL-2,6-diaminoheptanedioate + 2-Oxoglutarate <=> N-Succinyl-2-L-amino-6-oxoheptanedioate + L-Glutamate (R04475, EC 2.6.1.17). Catalysed by acetylornithine/N-succinyldiaminopimelate aminotransferase: RBB75_16600.
* meso-2,6-Diaminoheptanedioate => UDP-N-acetylmuramoyl-L-alanyl-gamma-D-glutamyl-meso-2,6-diaminopimelate. ATP + UDP-N-acetylmuramoyl-L-alanyl-D-glutamate + meso-2,6-Diaminoheptanedioate <=> ADP + Orthophosphate + UDP-N-acetylmuramoyl-L-alanyl-gamma-D-glutamyl-meso-2,6-diaminopimelate (R02788, EC 6.3.2.13). Catalysed by UDP-N-acetylmuramoyl-L-alanyl-D-glutamate--2,6-diaminopimelate ligase: RBB75_02045.
* UDP-N-acetylmuramoyl-L-alanyl-gamma-D-glutamyl-meso-2,6-diaminopimelate => UDP-N-acetylmuramoyl-L-alanyl-D-glutamyl-6-carboxy-L-lysyl-D-alanyl-D-alanine. ATP + UDP-N-acetylmuramoyl-L-alanyl-gamma-D-glutamyl-meso-2,6-diaminopimelate + D-Alanyl-D-alanine <=> ADP + Orthophosphate + UDP-N-acetylmuramoyl-L-alanyl-D-glutamyl-6-carboxy-L-lysyl-D-alanyl-D-alanine (R04617, EC 6.3.2.10). Catalysed by UDP-N-acetylmuramoyl-tripeptide--D-alanyl-D-alanine ligase: murF (RBB75_02040).
